Organism: Carica papaya
Source: MapMan bin assignment (PLAZA 5.0)

Genes assigned to this bin (3):
- Cpa.g.sc40.63
- Cpa.g.sc40.64
- Cpa.g.sc40.65

MapMan bin: Vesicle trafficking > post-Golgi trafficking > vesicle tethering > Golgin-mediated tethering > golgin (GC1)
Identifier: 22.3.4.10.3
Parent bin: Vesicle trafficking > post-Golgi trafficking > vesicle tethering > Golgin-mediated tethering
